Protein glycosylation in Ptilonorhynchus violaceus

Class: Protein modification. Proteins placed by automatic annotation (unreviewed entries).

Member: alpha-1,3-mannosyl-glycoprotein 2-beta-N-acetylglucosaminyltransferase (EC 2.4.1.101). Genes: Mgat1 (PTIVIO_R14920, A0A7K6BIJ1)
  N(4)-(alpha-D-Man-(1->3)-[alpha-D-Man-(1->3)-[alpha-D-Man-(1->6)]-alpha-D-Man-(1->6)]-beta-D-Man-(1->4)-beta-D-GlcNAc-(1->4)-beta-D-GlcNAc)-L-asparaginyl-[protein] (N-glucan mannose isomer 5A1,2) + UDP-N-acetyl-alpha-D-glucosamine = N(4)-{beta-D-GlcNAc-(1->2)-alpha-D-Man-(1->3)-[alpha-D-Man-(1->3)-[alpha-D-Man-(1->6)]-alpha-D-Man-(1->6)]-beta-D-Man-(1->4)-beta-D-GlcNAc-(1->4)-beta-D-GlcNAc}-L-asparaginyl-[protein] + UDP + H(+) [RHEA:11456]
Member: glycoprotein 6-alpha-L-fucosyltransferase (EC 2.4.1.68). Genes: Fut8 (PTIVIO_R07713, A0A7K6BX63)
  N(4)-{beta-D-GlcNAc-(1->2)-alpha-D-Man-(1->3)-[beta-D-GlcNAc-(1->2)-alpha-D-Man-(1->6)]-beta-D-Man-(1->4)-beta-D-GlcNAc-(1->4)-beta-D-GlcNAc}-L-asparaginyl-[protein] + GDP-beta-L-fucose = an N(4)-{beta-D-GlcNAc-(1->2)-alpha-D-Man-(1->3)-[beta-D-GlcNAc-(1->2)-alpha-D-Man-(1->6)]-beta-D-Man-(1->4)-beta-D-GlcNAc-(1->4)-[alpha-L-Fuc-(1->6)]-beta-D-GlcNAc}-L-asparaginyl-[protein] + GDP + H(+) [RHEA:12985]
Member: dolichyldiphosphatase (EC 3.6.1.43). Genes: Dolpp1 (PTIVIO_R11277, A0A7K6CP02)
  a di-trans,poly-cis-dolichyl diphosphate + H2O = a di-trans,poly-cis-dolichyl phosphate + phosphate + H(+) [RHEA:14385]
Member: xylosylprotein 4-beta-galactosyltransferase (EC 2.4.1.133). Genes: B4galt7 (PTIVIO_R07745, A0A7K6BVD3)
  3-O-(beta-D-xylosyl)-L-seryl-[protein] + UDP-alpha-D-galactose = 3-O-(beta-D-galactosyl-(1->4)-beta-D-xylosyl)-L-seryl-[protein] + UDP + H(+) [RHEA:15297]
Member: N-acetylgalactosaminide beta-1,3-galactosyltransferase (EC 2.4.1.122). Genes: C1galt1 (PTIVIO_R05463, A0A7K6BLY2)
  an N-acetyl-alpha-D-galactosaminyl derivative + UDP-alpha-D-galactose = a beta-D-galactosyl-(1->3)-N-acetyl-alpha-D-galactosaminyl derivative + UDP + H(+) [RHEA:15621]
Member: alpha-1,6-mannosyl-glycoprotein 6-beta-N-acetylglucosaminyltransferase (EC 2.4.1.155). Genes: Mgat5b (PTIVIO_R07111, A0A7K6BU61), Mgat5 (PTIVIO_R14209, A0A7K6CJF8)
  N(4)-{beta-D-GlcNAc-(1->2)-[beta-D-GlcNAc-(1->4)]-alpha-D-Man-(1->3)-[beta-D-GlcNAc-(1->2)-alpha-D-Man-(1->6)]-beta-D-Man-(1->4)-beta-D-GlcNAc-(1->4)-beta-D-GlcNAc}-L-asparaginyl-[protein] + UDP-N-acetyl-alpha-D-glucosamine = N(4)-{beta-D-GlcNAc-(1->2)-[beta-D-GlcNAc-(1->4)]-alpha-D-Man-(1->3)-[beta-D-GlcNAc-(1->2)-[beta-D-GlcNAc-(1->6)]-alpha-D-Man-(1->6)]-beta-D-Man-(1->4)-beta-D-GlcNAc-(1->4)-beta-D-GlcNAc}-L-asparaginyl-[protein] + UDP + H(+) [RHEA:16921]
Member: dolichyl-phosphate-mannose--protein mannosyltransferase (EC 2.4.1.109). Genes: Pomt1 (PTIVIO_R10868, A0A7K6C611)
  a di-trans,poly-cis-dolichyl beta-D-mannosyl phosphate + L-seryl-[protein] = 3-O-(alpha-D-mannosyl)-L-seryl-[protein] + a di-trans,poly-cis-dolichyl phosphate + H(+) [RHEA:17377]
  a di-trans,poly-cis-dolichyl beta-D-mannosyl phosphate + L-threonyl-[protein] = 3-O-(alpha-D-mannosyl)-L-threonyl-[protein] + a di-trans,poly-cis-dolichyl phosphate + H(+) [RHEA:53396]
Member: N-acetyllactosamine synthase (EC 2.4.1.90). Genes: B4galt4 (PTIVIO_R08369, A0A7K6C2N1), B4galt1 (PTIVIO_R08538, A0A7K6C7Z7), B4galt2 (PTIVIO_R00059, A0A7K6CBA3)
  N-acetyl-D-glucosamine + UDP-alpha-D-galactose = beta-D-galactosyl-(1->4)-N-acetyl-D-glucosamine + UDP + H(+) [RHEA:17745]
Member: N-acetyllactosamine synthase (EC 2.4.1.90); neolactotriaosylceramide beta-1,4-galactosyltransferase (EC 2.4.1.275); beta-N-acetylglucosaminylglycopeptide beta-1,4-galactosyltransferase (EC 2.4.1.38). Genes: B4galt3_0 (PTIVIO_R15118, A0A7K6BQ06)
  N-acetyl-D-glucosamine + UDP-alpha-D-galactose = beta-D-galactosyl-(1->4)-N-acetyl-D-glucosamine + UDP + H(+) [RHEA:17745]
  a beta-D-GlcNAc-(1->3)-beta-D-Gal-(1->4)-beta-D-Glc-(1<->1)-Cer(d18:1(4E)) + UDP-alpha-D-galactose = a neolactoside nLc4Cer(d18:1(4E)) + UDP + H(+) [RHEA:31499]
  an N-acetyl-beta-D-glucosaminyl derivative + UDP-alpha-D-galactose = a beta-D-galactosyl-(1->4)-N-acetyl-beta-D-glucosaminyl derivative + UDP + H(+) [RHEA:22932]
  a beta-D-glucosylceramide + UDP-alpha-D-galactose = a beta-D-galactosyl-(1->4)-beta-D-glucosyl-(1<->1)-ceramide + UDP + H(+) [RHEA:62552]
  a neolactoside IV(3)-beta-GlcNAc-nLc4Cer + UDP-alpha-D-galactose = a neolactoside nLc6Cer + UDP + H(+) [RHEA:62548]
Member: dolichyl-phosphate beta-D-mannosyltransferase (EC 2.4.1.83). Genes: Dpm1 (PTIVIO_R09513, A0A7K6BIZ7)
  a di-trans,poly-cis-dolichyl phosphate + GDP-alpha-D-mannose = a di-trans,poly-cis-dolichyl beta-D-mannosyl phosphate + GDP [RHEA:21184]
Member: dolichyl-diphosphooligosaccharide--protein glycotransferase (EC 2.4.99.18). Genes: Stt3b (PTIVIO_R01768, A0A7K6C065), Stt3a (PTIVIO_R00344, A0A7K6CAP2)
  a di-trans,poly-cis-dolichyl diphosphooligosaccharide + L-asparaginyl-[protein] = N(4)-(oligosaccharide-(1->4)-N-acetyl-beta-D-glucosaminyl-(1->4)-N-acetyl-beta-D-glucosaminyl)-L-asparaginyl-[protein] + a di-trans,poly-cis-dolichyl diphosphate + H(+) [RHEA:22980]
Member: galactosylgalactosylxylosylprotein 3-beta-glucuronosyltransferase (EC 2.4.1.135). Genes: B3gat1_0 (PTIVIO_R09650, A0A7K6BP13), B3gat1_1 (PTIVIO_R11392, A0A7K6C2P0)
  3-O-(beta-D-galactosyl-(1->3)-beta-D-galactosyl-(1->4)-beta-D-xylosyl)-L-seryl-[protein] + UDP-alpha-D-glucuronate = 3-O-(beta-D-GlcA-(1->3)-beta-D-Gal-(1->3)-beta-D-Gal-(1->4)-beta-D-Xyl)-L-seryl-[protein] + UDP + H(+) [RHEA:24168]
Member: GDP-Man:Man3GlcNAc2-PP-dolichol alpha-1,2-mannosyltransferase (EC 2.4.1.131). Genes: Alg11 (PTIVIO_R13058, A0A7K6CI54)
  an alpha-D-Man-(1->3)-[alpha-D-Man-(1->6)]-beta-D-Man-(1->4)-beta-D-GlcNAc-(1->4)-alpha-D-GlcNAc-diphospho-di-trans,poly-cis-dolichol + 2 GDP-alpha-D-mannose = an alpha-D-Man-(1->2)-alpha-D-Man-(1->2)-alpha-D-Man-(1->3)-[alpha-D-Man-(1->6)]-beta-D-Man-(1->4)-beta-D-GlcNAc-(1->4)-alpha-D-GlcNAc-diphospho-di-trans,poly-cis-dolichol + 2 GDP + 2 H(+) [RHEA:29523]
Member: dolichyl-P-Man:Man5GlcNAc2-PP-dolichol alpha-1,3-mannosyltransferase (EC 2.4.1.258). Genes: Alg3 (PTIVIO_R02991, A0A7K6CG47)
  an alpha-D-Man-(1->2)-alpha-D-Man-(1->2)-alpha-D-Man-(1->3)-[alpha-D-Man-(1->6)]-beta-D-Man-(1->4)-beta-D-GlcNAc-(1->4)-alpha-D-GlcNAc-diphospho-di-trans,poly-cis-dolichol + a di-trans,poly-cis-dolichyl beta-D-mannosyl phosphate = an alpha-D-Man-(1->2)-alpha-D-Man-(1->2)-alpha-D-Man-(1->3)-[alpha-D-Man-(1->3)-alpha-D-Man-(1->6)]-beta-D-Man-(1->4)-beta-D-GlcNAc-(1->4)-alpha-D-GlcNAc-diphospho-di-trans,poly-cis-dolichol + a di-trans,poly-cis-dolichyl phosphate + H(+) [RHEA:29527]
Member: dolichyl-P-Man:Man7GlcNAc2-PP-dolichol alpha-1,6-mannosyltransferase (EC 2.4.1.260). Genes: Alg12 (PTIVIO_R01708, A0A7K6CF29)
  an alpha-D-Man-(1->2)-alpha-D-Man-(1->2)-alpha-D-Man-(1->3)-[alpha-D-Man-(1->2)-alpha-D-Man-(1->3)-alpha-D-Man-(1->6)]-beta-D-Man-(1->4)-beta-D-GlcNAc-(1->4)-alpha-D-GlcNAc-diphospho-di-trans,poly-cis-dolichol + a di-trans,poly-cis-dolichyl beta-D-mannosyl phosphate = an alpha-D-Man-(1->2)-alpha-D-Man-(1->2)-alpha-D-Man-(1->3)-[alpha-D-Man-(1->2)-alpha-D-Man-(1->3)-[alpha-D-Man-(1->6)]-alpha-D-Man-(1->6)]-beta-D-Man-(1->4)-beta-D-GlcNAc-(1->4)-alpha-D-GlcNAc-diphospho-di-trans,poly-cis-dolichol + a di-trans,poly-cis-dolichyl phosphate + H(+) [RHEA:29535]
Member: dolichyl-P-Glc:Man9GlcNAc2-PP-dolichol alpha-1,3-glucosyltransferase (EC 2.4.1.267). Genes: Alg6 (PTIVIO_R00072, A0A7K6CDN4)
  an alpha-D-Man-(1->2)-alpha-D-Man-(1->2)-alpha-D-Man-(1->3)-[alpha-D-Man-(1->2)-alpha-D-Man-(1->3)-[alpha-D-Man-(1->2)-alpha-D-Man-(1->6)]-alpha-D-Man-(1->6)]-beta-D-Man-(1->4)-beta-D-GlcNAc-(1->4)-alpha-D-GlcNAc-diphospho-di-trans,poly-cis-dolichol + a di-trans,poly-cis-dolichyl beta-D-glucosyl phosphate = an alpha-D-Glc-(1->3)-alpha-D-Man-(1->2)-alpha-D-Man-(1->2)-alpha-D-Man-(1->3)-[alpha-D-Man-(1->2)-alpha-D-Man-(1->3)-[alpha-D-Man-(1->2)-alpha-D-Man-(1->6)]-alpha-D-Man-(1->6)]-beta-D-Man-(1->4)-beta-D-GlcNAc-(1->4)-alpha-D-GlcNAc-diphospho-di-trans,poly-cis-dolichol + a di-trans,poly-cis-dolichyl phosphate + H(+) [RHEA:30635]
Member: glucosylceramide beta-1,4-galactosyltransferase (EC 2.4.1.274). Genes: B4galt5 (PTIVIO_R09512, A0A7K6BK37), B4galt6 (PTIVIO_R07080, A0A7K6BMV0)
  a beta-D-glucosyl-(1<->1')-N-acylsphing-4-enine + UDP-alpha-D-galactose = a beta-D-Gal-(1->4)-beta-D-Glc-(1<->1)-Cer(d18:1(4E)) + UDP + H(+) [RHEA:31495]
Member: protein O-mannose beta-1,4-N-acetylglucosaminyltransferase (EC 2.4.1.312). Genes: Pomgnt2 (PTIVIO_R01758, A0A7K6C0E1)
  3-O-(alpha-D-mannosyl)-L-threonyl-[protein] + UDP-N-acetyl-alpha-D-glucosamine = 3-O-(N-acetyl-beta-D-glucosaminyl-(1->4)-alpha-D-mannosyl)-L-threonyl-[protein] + UDP + H(+) [RHEA:37663]
Member: polypeptide N-acetylgalactosaminyltransferase (EC 2.4.1.41). Genes: Galnt14 (PTIVIO_R12857, A0A7K6BPI6), Galnt11 (PTIVIO_R05455, A0A7K6BQN4), Galnt7 (PTIVIO_R11607, A0A7K6BRJ5), Galnt2 (PTIVIO_R10982, A0A7K6BS70), Galntl6 (PTIVIO_R11603, A0A7K6BSU2), Galnt3 (PTIVIO_R10517, A0A7K6BWP5), Galnt16 (PTIVIO_R07772, A0A7K6C2D0), Galnt10 (PTIVIO_R00495, A0A7K6CED9)
  L-threonyl-[protein] + UDP-N-acetyl-alpha-D-galactosamine = a 3-O-[N-acetyl-alpha-D-galactosaminyl]-L-threonyl-[protein] + UDP + H(+) [RHEA:52424]
  L-seryl-[protein] + UDP-N-acetyl-alpha-D-galactosamine = a 3-O-[N-acetyl-alpha-D-galactosaminyl]-L-seryl-[protein] + UDP + H(+) [RHEA:23956]
Member: ditrans,polycis-polyprenyl diphosphate synthase [(2E,6E)-farnesyl diphosphate specific] (EC 2.5.1.87). Genes: Nus1 (PTIVIO_R01883, A0A7K6C819)
  n isopentenyl diphosphate + (2E,6E)-farnesyl diphosphate = a di-trans,poly-cis-polyprenyl diphosphate + n diphosphate [RHEA:53008]
Member: D-ribitol-5-phosphate cytidylyltransferase (EC 2.7.7.40). Genes: Ispd (PTIVIO_R01344, A0A7K6C0X5)
  D-ribulose 5-phosphate + CTP + H(+) = CDP-D-ribulose + diphosphate [RHEA:53612]
  D-ribitol 5-phosphate + CTP + H(+) = CDP-L-ribitol + diphosphate [RHEA:12456]
  D-ribose 5-phosphate + CTP + H(+) = CDP-D-ribose + diphosphate [RHEA:53872]
Member. Genes: Pomgnt1 (PTIVIO_R04460, A0A7K6CDK3)
  3-O-(alpha-D-mannosyl)-L-threonyl-[protein] + UDP-N-acetyl-alpha-D-glucosamine = 3-O-(N-acetyl-beta-D-glucosaminyl-(1->2)-alpha-D-mannosyl)-L-threonyl-[protein] + UDP + H(+) [RHEA:54128]
Member. Genes: Fut7 (PTIVIO_R09887, A0A7K6BNU5)
  an N-acetyl-alpha-neuraminyl-(2->3)-beta-D-galactosyl-(1->4)-N-acetyl-beta-D-glucosaminyl derivative + GDP-beta-L-fucose = an alpha-Neu5Ac-(2->3)-beta-D-Gal-(1->4)-[alpha-L-Fuc-(1->3)]-beta-D-GlcNAc derivative + GDP + H(+) [RHEA:56076]
Member: 4-galactosyl-N-acetylglucosaminide 3-alpha-L-fucosyltransferase (EC 2.4.1.152). Genes: Fut9 (PTIVIO_R15104, A0A7K6BMF2)
  an N-acetyl-alpha-neuraminyl-(2->3)-beta-D-galactosyl-(1->4)-N-acetyl-beta-D-glucosaminyl derivative + GDP-beta-L-fucose = an alpha-Neu5Ac-(2->3)-beta-D-Gal-(1->4)-[alpha-L-Fuc-(1->3)]-beta-D-GlcNAc derivative + GDP + H(+) [RHEA:56076]
  a beta-D-galactosyl-(1->4)-N-acetyl-beta-D-glucosaminyl derivative + GDP-beta-L-fucose = a beta-D-galactosyl-(1->4)-[alpha-L-fucosyl-(1->3)]-N-acetyl-beta-D-glucosaminyl derivative + GDP + H(+) [RHEA:14257]
  a neolactoside nLc4Cer + GDP-beta-L-fucose = a neolactoside III(3)-alpha-Fuc-nLc4Cer + GDP + H(+) [RHEA:48376]
  an alpha-Neu5Ac-(2->3)-beta-D-Gal-(1->4)-beta-D-GlcNAc-(1->3)-beta-D-Gal-(1->4)-beta-D-GlcNAc derivative + GDP-beta-L-fucose = an alpha-Neu5Ac-(2->3)-beta-D-Gal-(1->4)-beta-D-GlcNAc-(1->3)-beta-D-Gal-(1->4)-[alpha-L-Fuc-(1->3)]-beta-D-GlcNAc derivative + GDP + H(+) [RHEA:68044]
  alpha-N-glycoloylneuraminosyl-(2->3)-beta-D-galactosyl-(1->4)-N-acetyl-beta-D-glucosaminyl-(1->3)-beta-D-galactosyl-(1->4)-N-acetyl-beta-D-glucosaminyl-(1->3)-beta-D-galactosyl-(1->4)-beta-D-glucosyl-(1<->1')-ceramide + GDP-beta-L-fucose = alpha-N-glycoloylneuraminosyl-(2->3)-beta-D-galactosyl-(1->4)-N-acetyl-beta-D-glucosaminyl-(1->3)-beta-D-galactosyl-(1->4)-[alpha-L-fucosyl-(1->3)]-N-acetyl-beta-D-glucosaminyl-(1->3)-beta-D-galactosyl-(1->4)-beta-D-glucosyl-(1<->1')-ceramide + GDP + H(+) [RHEA:48388]
  alpha-D-galactosyl-(1->3)-beta-D-galactosyl-(1->4)-N-acetyl-beta-D-glucosaminyl-(1->3)-beta-D-galactosyl-(1->4)-beta-D-glucosyl-(1<->1')-ceramide + GDP-beta-L-fucose = a neolactoside IV(3)-alpha-Gal,III(3)-alpha-Fuc-nLc4Cer + GDP + H(+) [RHEA:48380]
  an alpha-L-Fuc-(1->2)-beta-D-Gal-(1->4)-beta-D-GlcNAc derivative + GDP-beta-L-fucose = an alpha-L-Fuc-(1->2)-beta-D-Gal-(1->4)-[alpha-L-Fuc-(1->3)]-beta-D-GlcNAc derivative + GDP + H(+) [RHEA:77191]
  beta-D-Gal-(1->4)-beta-D-GlcNAc-(1->3)-beta-D-Gal-(1->4)-D-Glc + GDP-beta-L-fucose = beta-D-Gal-(1->4)-[alpha-L-Fuc-(1->3)]-beta-D-GlcNAc-(1->3)-beta-D-Gal-(1->4)-D-Glc + GDP + H(+) [RHEA:77187]
Member. Genes: Uggt1 (PTIVIO_R12643, A0A7K6C6X6)
  N(4)-(alpha-D-Man-(1->2)-alpha-D-Man-(1->2)-alpha-D-Man-(1->3)-[alpha-D-Man-(1->2)-alpha-D-Man-(1->3)-[alpha-D-Man-(1->2)-alpha-D-Man-(1->6)]-alpha-D-Man-(1->6)]-beta-D-Man-(1->4)-beta-D-GlcNAc-(1->4)-beta-D-GlcNAc)-L-asparaginyl-[protein] (N-glucan mannose isomer 9A1,2,3B1,2,3) + UDP-alpha-D-glucose = N(4)-(alpha-D-Glc-(1->3)-alpha-D-Man-(1->2)-alpha-D-Man-(1->2)-alpha-D-Man-(1->3)-[alpha-D-Man-(1->2)-alpha-D-Man-(1->3)-[alpha-D-Man-(1->2)-alpha-D-Man-(1->6)]-alpha-D-Man-(1->6)]-beta-D-Man-(1->4)-beta-D-GlcNAc-(1->4)-beta-D-GlcNAc)-L-asparaginyl-[protein] + UDP + H(+) [RHEA:61304]
Member: peptide-O-fucosyltransferase (EC 2.4.1.221). Genes: Fut11 (PTIVIO_R00630, A0A7K6BMC9), Pofut1 (PTIVIO_R06306, A0A7K6BYB5)
  L-seryl-[protein] + GDP-beta-L-fucose = 3-O-(alpha-L-fucosyl)-L-seryl-[protein] + GDP + H(+) [RHEA:63644]
  L-threonyl-[protein] + GDP-beta-L-fucose = 3-O-(alpha-L-fucosyl)-L-threonyl-[protein] + GDP + H(+) [RHEA:70491]
Member: peptide-O-fucosyltransferase (EC 2.4.1.221). Genes: Fut10 (PTIVIO_R07301, A0A7K6BLY4)
  L-threonyl-[protein] + GDP-beta-L-fucose = 3-O-(alpha-L-fucosyl)-L-threonyl-[protein] + GDP + H(+) [RHEA:70491]
  L-seryl-[protein] + GDP-beta-L-fucose = 3-O-(alpha-L-fucosyl)-L-seryl-[protein] + GDP + H(+) [RHEA:63644]
Member: polyprenal reductase (EC 1.3.1.94); 3-oxo-5alpha-steroid 4-dehydrogenase (NADP(+)) (EC 1.3.1.22). Genes: Srd5a3 (PTIVIO_R13794, A0A7K6C5H8)
  a di-trans,poly-cis-dolichal + NADP(+) = a di-trans,poly-cis-polyprenal + NADPH + H(+) [RHEA:80727]
  a 3-oxo-5alpha-steroid + NADP(+) = a 3-oxo-Delta(4)-steroid + NADPH + H(+) [RHEA:54384]
  17beta-hydroxy-5alpha-androstan-3-one + NADP(+) = testosterone + NADPH + H(+) [RHEA:50820]
  androst-4-ene-3,17-dione + NADPH + H(+) = 5alpha-androstan-3,17-dione + NADP(+) [RHEA:50816]
Other members. Genes: Ddost_1 (PTIVIO_R15881, A0A7K6BK14), Galnt6 (PTIVIO_R11931, A0A7K6BK95), Dpm2 (PTIVIO_R00535, A0A7K6BKB3), Magt1 (PTIVIO_R05563, A0A7K6BL52), Dad1 (PTIVIO_R00022, A0A7K6BLQ8), Ddost_0 (PTIVIO_R06333, A0A7K6BMY2), Galnt4 (PTIVIO_R15082, A0A7K6BNS2), Tmtc4 (PTIVIO_R02779, A0A7K6BP72), Tmtc3 (PTIVIO_R08782, A0A7K6BQB3), Tusc3 (PTIVIO_R08763, A0A7K6BRN8), Rpn2 (PTIVIO_R00911, A0A7K6BT06), Galnt9 (PTIVIO_R13031, A0A7K6BT44), Alg9 (PTIVIO_R14156, A0A7K6BWE7), Ext1 (PTIVIO_R04313, A0A7K6BWM1), Ogt (PTIVIO_R06253, A0A7K6BYG2), B4galt3_1 (PTIVIO_R11391, A0A7K6C1P8), Tmtc1 (PTIVIO_R08867, A0A7K6C1S1), Ostc (PTIVIO_R02054, A0A7K6C4L4), Galnt17 (PTIVIO_R08596, A0A7K6CC91), Galnt1 (PTIVIO_R02186, A0A7K6CDK5), Rpn1 (PTIVIO_R07847, A0A7K6CEJ5), Tmtc2 (PTIVIO_R11863, A0A7K6CHU2), Alg8 (PTIVIO_R08295, A0A7K6CJ00), Galnt13 (PTIVIO_R09883, A0A7K6CLZ0)
